Organism: Ceratophyllum demersum
Source: MapMan bin assignment (PLAZA 5.0)

Genes assigned to this bin (2):
- CDE02G2942
- CDE11G0146

MapMan bin: Protein homeostasis > ubiquitin-proteasome system > 26S proteasome > 19S regulatory particle > non-ATPase components > regulatory component RPN9
Identifier: 19.2.5.2.2.8
Parent bin: Protein homeostasis > ubiquitin-proteasome system > 26S proteasome > 19S regulatory particle > non-ATPase components
